L-methionine biosynthesis via salvage pathway in Streptococcus equi subsp. equi 4047

Class: Amino-acid biosynthesis. Proteins placed by automatic annotation (unreviewed entries).

Sub-pathway: S-methyl-5-thio-alpha-D-ribose 1-phosphate from S-methyl-5'-thioadenosine (hydrolase route)
Step 1 of 2: adenosylhomocysteine nucleosidase (EC 3.2.2.9). Genes: SEQ_1662 (C0MBV0)
  5'-deoxyadenosine + H2O = 5-deoxy-D-ribose + adenine [RHEA:29859]
